One subsystem of EMBL GEMs Pseudooceanicola marinus CECT 7751, a genome-scale metabolic model of Pseudooceanicola marinus CECT 7751: 3 reactions and 4 genes.
The model file names no subsystems; reactions are grouped by the subsystem or pathway that their identifiers have in BiGG, VMH, KEGG or MetaCyc, so a group may be only a fragment of its pathway.

- ATP + Bicarbonate + Pyruvate => ADP + H+ + Oxaloacetate + Phosphate in the cytosol. Pyruvate carboxylase (EC 6.4.1.1), encoded by WP_085888501.1.
- Nicotinamide adenine dinucleotide + Dihydrolipoamide => H+ + Nicotinamide adenine dinucleotide - reduced + Lipoamide in the cytosol. Pyruvate dehydrogenase (dihydrolipoamide dehydrogenase) reversible (EC 1.8.1.4), encoded by WP_085886943.1 or WP_085887629.1.
- 2-Oxoglutarate + H+ + Lipoamide <=> CO2 + S Succinyldihydrolipoamide in the cytosol. Oxoglutarate dehydrogenase (lipoamide) (EC 1.2.4.2), encoded by WP_085887952.1.

Genes: WP_085887952.1, WP_085888501.1, WP_085886943.1, WP_085887629.1

Subsystem: TCA cycle